Organism: Cadophora malorum. Proteins placed by automatic annotation (unreviewed entries).

Member: phosphatidylethanolamine N-methyltransferase (EC 2.1.1.17). Genes: CHO2 (IFR04_004841, A0A8H7WBV9)
  a 1,2-diacyl-sn-glycero-3-phosphoethanolamine + S-adenosyl-L-methionine = a 1,2-diacyl-sn-glycero-3-phospho-N-methylethanolamine + S-adenosyl-L-homocysteine + H(+) [RHEA:11164]
Member: phosphatidyl-N-methylethanolamine N-methyltransferase (EC 2.1.1.71). Genes: CHOL2 (IFR04_008633, A0A8H7TB06)
  a 1,2-diacyl-sn-glycero-3-phospho-N-methylethanolamine + S-adenosyl-L-methionine = a 1,2-diacyl-sn-glycero-3-phospho-N,N-dimethylethanolamine + S-adenosyl-L-homocysteine + H(+) [RHEA:32735]
  a 1,2-diacyl-sn-glycero-3-phospho-N,N-dimethylethanolamine + S-adenosyl-L-methionine = a 1,2-diacyl-sn-glycero-3-phosphocholine + S-adenosyl-L-homocysteine + H(+) [RHEA:32739]

Pathway: phosphatidylcholine biosynthesis (phospholipid metabolism) in Cadophora malorum.
